POMC
Organism: Canis lupus familiaris

Receptors in cell-cell communication lists:
- MC1R (Melanocyte-stimulating hormone receptor): listed by ConnectomeDB2025; inferred from the human pair; PMID 10942578, 11041375, 1516719, 7774675
- MC2R: listed by ConnectomeDB2025; inferred from the human pair; PMID 12213892
- MC3R: listed by ConnectomeDB2025; inferred from the human pair; PMID 10358030, 10493100, 7774675
- MC4R: listed by ConnectomeDB2025; inferred from the human pair; PMID 10493100, 11101306, 12165561, 8884876
- MC5R: listed by ConnectomeDB2025; inferred from the human pair; PMID 11785979, 7774675, 8185570
- OPRD1: listed by ConnectomeDB2025; inferred from the human pair; PMID 23800967
- OPRK1: listed by ConnectomeDB2025; inferred from the human pair; PMID 8624732
- OPRM1: listed by ConnectomeDB2025; inferred from the human pair; PMID 39009835